Biotin biosynthesis in Maribellus comscasis WC007

Genome GCF_009762775.1 (Bacteroidota); 4 of 8 orthologous groups present.

- UbiE, Ubiquinone/menaquinone biosynthesis C-methylase UbiE/MenG (COG2226): GM418_RS01395 (WP_158862432.1, 269 aa), GM418_RS01490 (WP_158862462.1, 267 aa), GM418_RS04405 (WP_158863540.1, 197 aa), GM418_RS05350 (WP_158863900.1, 243 aa), GM418_RS06100 (WP_158864181.1, 252 aa), GM418_RS11190 (WP_158866068.1, 208 aa), GM418_RS12330 (WP_158866573.1, 234 aa), GM418_RS15270 (WP_158867808.1, 257 aa), GM418_RS17385 (WP_158868523.1, 209 aa), GM418_RS18805 (WP_217447522.1, 152 aa), GM418_RS19650 (WP_217447536.1, 207 aa), GM418_RS19815 (WP_158868975.1, 215 aa), GM418_RS21010 (WP_158869191.1, 189 aa), GM418_RS21020 (WP_158869193.1, 214 aa), GM418_RS27025 (WP_158870791.1, 299 aa), GM418_RS28440 (WP_158871333.1, 247 aa), GM418_RS29175 (WP_158871617.1, 209 aa), GM418_RS29185 (WP_158871621.1, 233 aa)
- BioF, 7-keto-8-aminopelargonate synthetase (COG0156; EC 2.3.1.47): GM418_RS13360 (WP_158867088.1, 395 aa), GM418_RS27355 (WP_158870915.1, 420 aa)
- BioB, Biotin synthase (COG0502; EC 2.8.1.6): GM418_RS19540 (WP_158868923.1, 368 aa), GM418_RS22545 (WP_246222763.1, 348 aa), GM418_RS29285 (WP_158871659.1, 309 aa)
- BirA2, Biotin-protein ligase (COG0340; EC 6.3.4.15): GM418_RS06180 (WP_158864213.1, 247 aa)
Not found in this genome: CypX (COG2124), BioW (COG1424), BioA (COG0161), BioD (COG0132)
